L-threonine biosynthesis in Brevibacterium mcbrellneri ATCC 49030

Class: Amino-acid biosynthesis. Proteins placed by automatic annotation (unreviewed entries).

Sub-pathway: L-threonine from L-aspartate
Step 1 of 5: aspartate kinase (EC 2.7.2.4). Genes: lysC (HMPREF0183_1195, D4YMN5)
  L-aspartate + ATP = 4-phospho-L-aspartate + ADP [RHEA:23776]
Step 2 of 5: aspartate-semialdehyde dehydrogenase (EC 1.2.1.11). Genes: asd (HMPREF0183_1196, D4YMN6)
  L-aspartate 4-semialdehyde + phosphate + NADP(+) = 4-phospho-L-aspartate + NADPH + H(+) [RHEA:24284]
Step 3 of 5: homoserine dehydrogenase (EC 1.1.1.3). Genes: hom (HMPREF0183_0362, D4YKA2)
  L-homoserine + NAD(+) = L-aspartate 4-semialdehyde + NADH + H(+) [RHEA:15757]
  L-homoserine + NADP(+) = L-aspartate 4-semialdehyde + NADPH + H(+) [RHEA:15761]
Step 4 of 5: homoserine kinase (EC 2.7.1.39). Genes: thrB (HMPREF0183_0364, D4YKA4)
  L-homoserine + ATP = O-phospho-L-homoserine + ADP + H(+) [RHEA:13985]
Step 5 of 5: threonine synthase (EC 4.2.3.1). Genes: thrC (HMPREF0183_0363, D4YKA3)
  O-phospho-L-homoserine + H2O = L-threonine + phosphate [RHEA:10840]
